A KEGG organism pathway
Organism: Pieris brassicae (large cabbage white) (Eukaryotes > Animals > Insects > Lepidoptera)
Projected from a reference pathway through KEGG orthologs, so not all of it need apply to this organism.

## Reactions
- Phosphatidylcholine <=> Arachidonate. Phosphatidylcholine + H2O <=> 1-Acyl-sn-glycero-3-phosphocholine + Arachidonate (R01317, EC 3.1.1.4). Catalysed by secretory phospholipase A2: GXIVsPLA2 (123713523), 123718062; phospholipase B1, membrane-associated: 123709242; calcium-independent phospholipase A2: iPLA2-VIA (123715538).
- Prostaglandin F2alpha => 15-Keto-prostaglandin F2alpha. Prostaglandin F2alpha + NAD+ <=> 15-Keto-prostaglandin F2alpha + NADH + H+ (R02683, EC 1.1.1.141). Catalysed by 15-hydroxyprostaglandin dehydrogenase (NAD): Adh (123708214), 123708321, 123708497, 123712844, 123714792.
- Prostaglandin H2 <=> Prostaglandin E2 (R02265, EC 5.3.99.3). Catalysed by microsomal prostaglandin-E synthase 2: Su(P) (123718896); cytosolic prostaglandin-E synthase: p23 (123708322).
- Prostaglandin E2 => (5Z,13E)-11alpha-Hydroxy-9,15-dioxoprost-5,13-dienoate. Prostaglandin E2 + NAD+ <=> (5Z,13E)-11alpha-Hydroxy-9,15-dioxoprost-5,13-dienoate + NADH + H+ (R02580, EC 1.1.1.141). Catalysed by 15-hydroxyprostaglandin dehydrogenase (NAD): Adh, 123708321, 123708497, 123712844, 123714792.
- (5Z,13E)-11alpha-Hydroxy-9,15-dioxoprost-5,13-dienoate => (5Z)-11alpha-Hydroxy-9,15-dioxoprostanoate. (5Z)-11alpha-Hydroxy-9,15-dioxoprostanoate + NAD+ <=> (5Z,13E)-11alpha-Hydroxy-9,15-dioxoprost-5,13-dienoate + NADH + H+ (R04556, EC 1.3.1.48). Catalysed by prostaglandin reductase 1: 123708385, 123708930, 123708998, 123709507, 123710021, 123717132.
- (5Z,13E)-11alpha-Hydroxy-9,15-dioxoprost-5,13-dienoate => (5Z)-11alpha-Hydroxy-9,15-dioxoprostanoate. (5Z)-11alpha-Hydroxy-9,15-dioxoprostanoate + NADP+ <=> (5Z,13E)-11alpha-Hydroxy-9,15-dioxoprost-5,13-dienoate + NADPH + H+ (R04557, EC 1.3.1.48). Catalysed by prostaglandin reductase 1: 123708385, 123708930, 123708998, 123709507, 123710021, 123717132.
- Prostaglandin E2 => Prostaglandin F2alpha. Prostaglandin F2alpha + NADP+ <=> Prostaglandin E2 + NADPH + H+ (R02581, EC 1.1.1.184, 1.1.1.189). Catalysed by carbonyl reductase 1: 123708258, 123708973, 123711807, 123715135; carbonyl reductase 3: 123710747, 123715695, 123715707, 123715756.
- Prostaglandin H2 <=> Prostaglandin D2 (R02266, EC 5.3.99.2). Catalysed by prostaglandin-H2 D-isomerase / glutathione transferase: 123713336, 123713337, 123713339, 123713340, 123713342, 123713343.
- Prostaglandin H2 => Prostaglandin F2alpha. Thioredoxin + Prostaglandin H2 <=> Thioredoxin disulfide + Prostaglandin F2alpha (R09506, EC 1.11.1.20). Catalysed by prostamide/prostaglandin F2alpha synthase: 123720484.
- Leukotriene A4 => Leukotriene B4. Leukotriene A4 + H2O <=> Leukotriene B4 (R03057, EC 3.3.2.6). Catalysed by leukotriene-A4 hydrolase: 123715914.
- Leukotriene B4 => 12-Keto-leukotriene B4. Leukotriene B4 + NAD+ <=> 12-Keto-leukotriene B4 + H+ + NADH (R03863, EC 1.3.1.48). Catalysed by prostaglandin reductase 1: 123708385, 123708930, 123708998, 123709507, 123710021, 123717132.
- Leukotriene B4 => 12-Keto-leukotriene B4. Leukotriene B4 + NADP+ <=> 12-Keto-leukotriene B4 + H+ + NADPH (R03864, EC 1.3.1.48). Catalysed by prostaglandin reductase 1: 123708385, 123708930, 123708998, 123709507, 123710021, 123717132.
- Leukotriene C4 => Leukotriene D4. Leukotriene C4 + H2O <=> Leukotriene D4 + L-Glutamate (R09875, EC 3.4.19.14). Catalysed by gamma-glutamyltranspeptidase / glutathione hydrolase / leukotriene-C4 hydrolase: 123709309, 123709434.

This pathway is Arachidonic acid metabolism - Pieris brassicae (large cabbage white).
KEGG pathway pbx00590
Class: Metabolism > Lipid metabolism
